Pseudomonas protegens pf5-k2
============================

Carbohydrate-active enzymes of this genome, by CAZy family (locus or protein name [GenBank protein]).
Taxonomy ID: 380021
Lineage: cellular organisms; Bacteria; Pseudomonadati; Pseudomonadota; Gammaproteobacteria; Pseudomonadales; Pseudomonadaceae; Pseudomonas; Pseudomonas chlororaphis group
Glycoside Hydrolases (GH) in 38 proteins; GlycosylTransferases (GT) in 55 proteins; Polysaccharide Lyases (PL) in 4 proteins; Carbohydrate Esterases (CE) in 5 proteins; Auxiliary Activitys (AA) in 1 proteins; Carbohydrate-Binding Modules (CBM) in 10 proteins

GH3 (2): D4N37_06855 (BglX) [QEZ62565.1]; D4N37_09925 [QEZ63114.1]
GH13 (4): D4N37_25615 (TreC) [QEZ65941.1]; D4N37_14805 (TreS) [QEZ63979.1]; D4N37_14800 [QEZ63978.1]; D4N37_14860 [QEZ63989.1]
GH15 (1): D4N37_21240 [QEZ65140.1]
GH17 (1): D4N37_08660 [QEZ62888.1]
GH17+GT2 (1): D4N37_05925 [QEZ62389.1]
GH18 (1): D4N37_06160 [QEZ62432.1]
GH18+CBM12 (1): D4N37_10650 [QEZ63235.1]
GH19 (3): D4N37_06235 [QEZ62446.1]; D4N37_19705 (fragment) [QEZ64857.1]; D4N37_10275 [QEZ63176.1]
GH23 (3): D4N37_22180 [QEZ65306.1]; D4N37_09840 [QEZ63098.1]; D4N37_05470 [QEZ62302.1]
GH23+CBM50+CBM50 (1): D4N37_16985 [QEZ64360.1]
GH32 (1): D4N37_16665 [QEZ64303.1]
GH33 (1): D4N37_19970 [QEZ64903.1]
GH50 (1): D4N37_06505 [QEZ62497.1]
GH73 (1): D4N37_08200 (FlgJ) [QEZ62801.1]
GH77 (1): D4N37_14865 (MalQ) [QEZ63990.1]
GH102 (1): D4N37_29985 [QEZ66741.1]
GH103 (2): D4N37_28220 (MltB) [QEZ66418.1]; D4N37_28185 [QEZ66412.1]
GH166+CE21 (1): D4N37_15315 [QEZ64073.1]
GH186 (2): D4N37_02060 [QEZ67207.1]; D4N37_05705 [QEZ62348.1]
GHnc (3): D4N37_24305 [QEZ65701.1]; D4N37_09115 (MltG) [QEZ62966.1]; D4N37_28215 [QEZ66417.1]
GT2 (15): D4N37_02065 (MdoH) [QEZ61679.1]; D4N37_02620 [QEZ61787.1]; D4N37_05210 [QEZ62253.1]; D4N37_15690 [QEZ64130.1]; D4N37_15910 [QEZ64170.1]; D4N37_26485 [QEZ66103.1]; D4N37_28415 [QEZ66455.1]; D4N37_15905 [QEZ64169.1]; D4N37_10315 [QEZ63183.1]; D4N37_02370 [QEZ61738.1]; D4N37_21830 [QEZ65244.1]; D4N37_28440 [QEZ66459.1]; D4N37_28465 [QEZ66464.1]; D4N37_00745 (PgaC) [QEZ61433.1]; D4N37_08220 [QEZ62805.1]
GT2+GT2 (2): D4N37_08215 [QEZ62804.1]; D4N37_08430 [QEZ62845.1]
GT4 (12): D4N37_26500 [QEZ66106.1]; D4N37_21795 [QEZ65238.1]; D4N37_02565 [QEZ61776.1]; D4N37_15340 [QEZ64077.1]; D4N37_26505 [QEZ66107.1]; D4N37_21805 [QEZ65239.1]; D4N37_15895 [QEZ64167.1]; D4N37_28435 [QEZ66458.1]; D4N37_21810 [QEZ65240.1]; D4N37_04785 [QEZ62178.1]; D4N37_02595 [QEZ61782.1]; D4N37_02615 [QEZ61786.1]
GT4+GT2 (1): D4N37_10325 [QEZ63185.1]
GT5 (1): D4N37_14875 [QEZ63992.1]
GT9 (2): D4N37_02560 (WaaC) [QEZ61775.1]; D4N37_02555 (WaaF) [QEZ61774.1]
GT19 (1): D4N37_06040 [QEZ62411.1]
GT28 (1): D4N37_26285 [QEZ66066.1]
GT35 (1): D4N37_01945 [QEZ61656.1]
GT51 (3): D4N37_27270 (MrcB) [QEZ66245.1]; D4N37_30295 [QEZ66800.1]; D4N37_02215 [QEZ61709.1]
GT83 (2): D4N37_23085 [QEZ65473.1]; D4N37_15705 [QEZ64133.1]
GT84+GH189+GH94 (1): D4N37_21055 [QEZ65105.1]
GT104 (1): D4N37_22075 (EarP) [QEZ65285.1]
GT119 (2): D4N37_26290 (FtsW) [QEZ66067.1]; D4N37_28225 (RodA) [QEZ66419.1]
GT121 (2): D4N37_02630 [QEZ61789.1]; D4N37_15900 [QEZ64168.1]
GTnc (4): D4N37_10320 [QEZ63184.1]; D4N37_08235 (PseG) [QEZ62808.1]; D4N37_16745 [QEZ64316.1]; D4N37_26495 [QEZ66105.1]
GTnc+GT2 (1): D4N37_10335 [QEZ63187.1]
PL5 (1): D4N37_05180 [QEZ62249.1]
PL7 (3): D4N37_24635 [QEZ65757.1]; D4N37_17590 [QEZ64472.1]; D4N37_29925 [QEZ66729.1]
CE4 (1): D4N37_22605 (PuuE) [QEZ65386.1]
CE4+GH153 (1): D4N37_00740 (PgaB) [QEZ61432.1]
CE9 (1): D4N37_05500 (NagA) [QEZ62308.1]
CE11 (1): D4N37_26255 [QEZ66060.1]
AA10 (1): D4N37_10645 [QEZ63234.1]
CBM48+GH13 (3): D4N37_14870 (TreZ) [QEZ63991.1]; D4N37_14850 (GlgX) [QEZ63987.1]; D4N37_14810 (GlgB) [QEZ63980.1]
CBM50 (5): D4N37_06125 [QEZ62426.1]; D4N37_01455 (LysM) [QEZ61566.1]; D4N37_02815 [QEZ61824.1]; D4N37_15230 [QEZ64056.1]; D4N37_00020 [QEZ61300.1]